A KEGG organism pathway
Organism: Candidatus Nitrosocaldus cavascurensis (Prokaryotes > Archaea > Nitrososphaerota > Nitrosocaldus)
Derived from the reference map by orthology, which does not show that the pathway is active here.

[Reaction sequence 1]
1. Sulfate <=> Adenylyl sulfate. ATP + Sulfate <=> Diphosphate + Adenylyl sulfate (R00529, EC 2.7.7.4). Catalysed by sulfate adenylyltransferase: sat (NCAV_0097).
2. Adenylyl sulfate => 3'-Phosphoadenylyl sulfate. ATP + Adenylyl sulfate <=> ADP + 3'-Phosphoadenylyl sulfate (R00509, EC 2.7.1.25). Catalysed by adenylylsulfate kinase: cysC (NCAV_0588).
3. 3'-Phosphoadenylyl sulfate => Sulfite. Thioredoxin + 3'-Phosphoadenylyl sulfate <=> Thioredoxin disulfide + Sulfite + Adenosine 3',5'-bisphosphate (R02021, EC 1.8.4.8). Catalysed by phosphoadenosine phosphosulfate reductase: cysH (NCAV_0098).
4. Sulfite <=> Hydrogen sulfide. Hydrogen sulfide + 6 Oxidized ferredoxin + 3 H2O <=> Sulfite + 6 Reduced ferredoxin + 6 H+ (R00859, EC 1.8.7.1). Catalysed by sulfite reductase (ferredoxin): sir (NCAV_0989).

[Further reactions]
- Hydrogen sulfide => Polysulfide. n Hydrogen sulfide + n Quinone <=> Polysulfide + n Hydroquinone (R10152, EC 1.8.5.4). Catalysed by sulfide:quinone oxidoreductase: NCAV_0080.
- Thiosulfate => Sulfite. Thiosulfate + Cyanide ion <=> Sulfite + Thiocyanate (R01931, EC 2.8.1.1). Catalysed by thiosulfate/3-mercaptopyruvate sulfurtransferase: MPST (NCAV_0432), cysA (NCAV_0515), NCAV_0988.

[Other genes on the map]
- NCAV_1207: sulfonate transport system substrate-binding protein [K15553]
- NCAV_1334: sulfonate transport system permease protein [K15554]
- NCAV_1206: sulfonate transport system ATP-binding protein [K15555; EC 7.6.2.14]

The pathway described above: Sulfur metabolism - Candidatus Nitrosocaldus cavascurensis
KEGG pathway ncv00920
Class: Metabolism > Energy metabolism

[Modules complete in this genome]
- Assimilatory sulfate reduction, sulfate => H2S (M00176)
